Organism: Stercorarius parasiticus. Proteins placed by automatic annotation (unreviewed entries).

Sub-pathway: IMP from hypoxanthine
Step 1 of 1: hypoxanthine phosphoribosyltransferase (EC 2.4.2.8). Genes: Prtfdc1 (STEPAR_R14479, A0A7K9F1L1)
  IMP + diphosphate = hypoxanthine + 5-phospho-alpha-D-ribose 1-diphosphate [RHEA:17973]
Step 1 of 1: hypoxanthine phosphoribosyltransferase (EC 2.4.2.8). Genes: Hprt1_1 (STEPAR_R08867, A0A7K9G0G8)
  IMP + diphosphate = hypoxanthine + 5-phospho-alpha-D-ribose 1-diphosphate [RHEA:17973]
  GMP + diphosphate = guanine + 5-phospho-alpha-D-ribose 1-diphosphate [RHEA:25424]

Not placed at a step:
Other members. Genes: Ampd3 (STEPAR_R03214, A0A7K9FY54)

Pathway: IMP biosynthesis via salvage pathway (purine metabolism) in Stercorarius parasiticus.
